Regulon: Potri.005G224100 targets (part 1 of 2)
Species: Populus trichocarpa
Database: PlantRegMap
Method: promoter scan with the factor's binding motif, no further support

Genes with the motif in their promoter (2734):
Potri.012G109300, Potri.003G086000, Potri.011G041700, Potri.003G116000, Potri.019G089300, Potri.001G434500, Potri.008G188900, Potri.019G012600, Potri.006G001100, Potri.017G119600, Potri.T169200, Potri.T143800, Potri.011G165800, Potri.004G063700, Potri.013G044700, Potri.004G094000, Potri.003G094800, Potri.011G086700, Potri.010G108000, Potri.T035400, Potri.006G132300, Potri.006G047200, Potri.001G358400, Potri.002G204600, Potri.003G090000,
Potri.004G175800, Potri.016G056100, Potri.009G092600, Potri.018G057500, Potri.010G188100, Potri.011G020100, Potri.019G051600, Potri.019G065700, Potri.010G202100, Potri.019G002300, Potri.012G125300, Potri.019G064400, Potri.003G068300, Potri.004G029800, Potri.019G035900, Potri.010G185600, Potri.007G106200, Potri.005G242200, Potri.006G000300, Potri.T024100, Potri.016G113200, Potri.014G043800, Potri.004G005100, Potri.014G068200, Potri.001G289700,
Potri.001G446900, Potri.008G120600, Potri.016G124100, Potri.005G187700, Potri.010G048400, Potri.001G209000, Potri.018G053200, Potri.002G204000, Potri.005G235600, Potri.010G144800, Potri.T153900, Potri.013G003000, Potri.005G238100, Potri.010G104700, Potri.T076000, Potri.001G013500, Potri.001G251100, Potri.003G180200, Potri.001G086300, Potri.010G039600, Potri.003G131900, Potri.011G086200, Potri.001G108500, Potri.002G140000, Potri.002G228900,
Potri.008G158700, Potri.005G013900, Potri.002G229900, Potri.011G024700, Potri.003G207800, Potri.003G092100, Potri.012G016700, Potri.001G026900, Potri.006G028100, Potri.009G043500, Potri.006G009200, Potri.002G187500, Potri.003G208600, Potri.007G118800, Potri.011G021700, Potri.007G022300, Potri.005G099900, Potri.011G090000, Potri.015G050500, Potri.004G018800, Potri.009G099900, Potri.005G158300, Potri.004G046500, Potri.012G139700, Potri.008G224700,
Potri.017G091100, Potri.010G237700, Potri.006G217400, Potri.008G097800, Potri.006G183600, Potri.006G220100, Potri.003G077100, Potri.T002600, Potri.014G107000, Potri.003G196700, Potri.001G039800, Potri.007G007200, Potri.016G041000, Potri.T095200, Potri.008G089800, Potri.016G049200, Potri.016G129100, Potri.012G142200, Potri.003G179700, Potri.001G428800, Potri.019G000200, Potri.019G009300, Potri.006G223300, Potri.011G144500, Potri.014G163500,
Potri.017G115400, Potri.013G030700, Potri.014G064800, Potri.013G057500, Potri.010G131900, Potri.006G165500, Potri.017G076300, Potri.011G045800, Potri.002G072900, Potri.002G209500, Potri.001G015800, Potri.003G004000, Potri.011G117600, Potri.015G016000, Potri.001G024900, Potri.006G179200, Potri.019G001400, Potri.001G142100, Potri.013G055100, Potri.002G141400, Potri.012G007700, Potri.019G017900, Potri.013G045600, Potri.004G112800, Potri.005G247900,
Potri.001G419000, Potri.010G103800, Potri.009G152800, Potri.015G045500, Potri.T161400, Potri.001G013800, Potri.010G028100, Potri.004G038900, Potri.011G089800, Potri.014G027200, Potri.018G136600, Potri.001G256600, Potri.005G113800, Potri.001G090700, Potri.010G007100, Potri.009G004100, Potri.002G213400, Potri.009G135100, Potri.007G106300, Potri.010G215400, Potri.003G091800, Potri.016G048200, Potri.005G256700, Potri.015G070800, Potri.018G096400,
Potri.005G016900, Potri.007G105400, Potri.012G094200, Potri.001G256300, Potri.005G066700, Potri.014G018400, Potri.004G204200, Potri.003G176300, Potri.014G149600, Potri.010G054400, Potri.014G183600, Potri.011G105100, Potri.006G136300, Potri.013G044900, Potri.T024700, Potri.002G014200, Potri.001G176000, Potri.012G104500, Potri.T141300, Potri.013G039500, Potri.019G057500, Potri.007G026200, Potri.011G008100, Potri.005G117400, Potri.015G050200,
Potri.001G220000, Potri.003G046400, Potri.001G072300, Potri.001G295700, Potri.001G407800, Potri.006G047300, Potri.010G134700, Potri.005G210600, Potri.016G064100, Potri.005G050700, Potri.015G005200, Potri.001G042900, Potri.001G027100, Potri.009G012500, Potri.008G057600, Potri.009G079000, Potri.005G079200, Potri.018G081300, Potri.002G240800, Potri.014G156700, Potri.001G317300, Potri.013G031400, Potri.011G123900, Potri.013G037600, Potri.002G125800,
Potri.010G232100, Potri.005G186700, Potri.001G058900, Potri.006G259900, Potri.T175000, Potri.014G092100, Potri.006G016200, Potri.013G010000, Potri.011G108800, Potri.008G105300, Potri.018G144000, Potri.008G072000, Potri.005G130400, Potri.005G099800, Potri.012G116600, Potri.005G124400, Potri.010G198200, Potri.015G042900, Potri.008G122100, Potri.013G023200, Potri.005G060400, Potri.001G123200, Potri.014G176500, Potri.006G002900, Potri.009G003800,
Potri.014G046300, Potri.001G230300, Potri.016G060300, Potri.001G093700, Potri.003G159600, Potri.003G028600, Potri.010G077300, Potri.001G303300, Potri.019G018200, Potri.005G234200, Potri.010G068100, Potri.001G387900, Potri.004G211400, Potri.009G002800, Potri.012G106700, Potri.003G025800, Potri.003G124500, Potri.009G046400, Potri.T062200, Potri.001G404900, Potri.009G028600, Potri.002G260800, Potri.008G031000, Potri.014G043400, Potri.011G087300,
Potri.013G145500, Potri.017G002400, Potri.006G000200, Potri.001G472700, Potri.001G099300, Potri.001G130300, Potri.014G030300, Potri.016G042800, Potri.004G230100, Potri.012G022100, Potri.002G154600, Potri.014G173900, Potri.T079800, Potri.005G058000, Potri.017G080000, Potri.003G202500, Potri.014G174100, Potri.005G091900, Potri.014G137900, Potri.005G081100, Potri.010G137400, Potri.003G084200, Potri.006G159400, Potri.001G354500, Potri.012G019900,
Potri.015G053100, Potri.001G388400, Potri.001G056200, Potri.003G085000, Potri.012G054800, Potri.017G072300, Potri.009G083600, Potri.007G059200, Potri.003G096700, Potri.005G050500, Potri.006G062600, Potri.006G156400, Potri.011G168700, Potri.T170500, Potri.014G109500, Potri.002G129600, Potri.010G112100, Potri.002G153900, Potri.004G019000, Potri.001G453900, Potri.005G017000, Potri.012G106600, Potri.003G200000, Potri.009G169900, Potri.002G183900,
Potri.017G099000, Potri.001G264700, Potri.002G183700, Potri.009G119000, Potri.004G122700, Potri.003G185500, Potri.015G087900, Potri.017G111500, Potri.005G177600, Potri.010G118000, Potri.016G101900, Potri.018G004700, Potri.005G139800, Potri.002G256600, Potri.019G069900, Potri.001G390100, Potri.T112100, Potri.008G064500, Potri.015G070200, Potri.003G197600, Potri.016G021000, Potri.016G052400, Potri.017G086300, Potri.018G149100, Potri.001G000200,
Potri.001G304100, Potri.005G226600, Potri.008G139700, Potri.003G202800, Potri.T086100, Potri.014G183500, Potri.004G184400, Potri.013G160700, Potri.003G145200, Potri.013G102100, Potri.009G061800, Potri.006G120800, Potri.001G241000, Potri.019G037000, Potri.001G258400, Potri.014G136400, Potri.002G151000, Potri.001G388600, Potri.018G066800, Potri.003G131400, Potri.013G113000, Potri.001G311200, Potri.001G219600, Potri.014G015100, Potri.002G173800,
Potri.014G010500, Potri.005G030800, Potri.007G144800, Potri.002G048300, Potri.004G028100, Potri.019G048400, Potri.014G197200, Potri.009G003200, Potri.016G143600, Potri.001G237900, Potri.018G144600, Potri.004G187700, Potri.003G053600, Potri.019G086700, Potri.002G082300, Potri.004G154000, Potri.004G177500, Potri.009G009300, Potri.008G036900, Potri.017G081700, Potri.010G125300, Potri.005G206600, Potri.017G151900, Potri.018G017700, Potri.004G191900,
Potri.017G129400, Potri.008G071400, Potri.001G276600, Potri.009G095800, Potri.007G007000, Potri.005G001700, Potri.001G085300, Potri.016G068400, Potri.001G213600, Potri.006G071900, Potri.016G074200, Potri.004G010700, Potri.009G154300, Potri.016G134900, Potri.012G030800, Potri.003G066400, Potri.018G009700, Potri.005G112600, Potri.008G002000, Potri.010G043000, Potri.003G149100, Potri.001G168500, Potri.017G057800, Potri.012G029700, Potri.005G003000,
Potri.013G056500, Potri.014G032800, Potri.016G059400, Potri.008G214100, Potri.005G177800, Potri.001G191300, Potri.006G123200, Potri.008G186800, Potri.007G129100, Potri.002G024200, Potri.007G093300, Potri.009G051100, Potri.T015200, Potri.004G136700, Potri.010G238300, Potri.013G153400, Potri.002G217500, Potri.002G027400, Potri.001G254800, Potri.012G132600, Potri.001G045500, Potri.017G056400, Potri.003G085900, Potri.T139500, Potri.001G273100,
Potri.018G084500, Potri.001G045300, Potri.006G213800, Potri.009G013700, Potri.001G186500, Potri.003G118100, Potri.010G133900, Potri.001G032200, Potri.001G216200, Potri.016G064000, Potri.005G156700, Potri.003G124800, Potri.001G289500, Potri.003G197700, Potri.014G093100, Potri.013G001400, Potri.017G070200, Potri.001G331900, Potri.005G107800, Potri.017G031100, Potri.008G082800, Potri.002G233700, Potri.008G104400, Potri.001G036100, Potri.003G221200,
Potri.007G118300, Potri.005G028500, Potri.001G449200, Potri.016G013300, Potri.005G197000, Potri.015G049100, Potri.005G087300, Potri.019G130700, Potri.014G071000, Potri.007G024300, Potri.004G183600, Potri.T083600, Potri.005G026200, Potri.019G057100, Potri.008G192300, Potri.010G221600, Potri.004G193000, Potri.001G313900, Potri.001G133000, Potri.004G071500, Potri.005G028200, Potri.003G075400, Potri.017G081500, Potri.002G219800, Potri.004G231900,
Potri.014G003500, Potri.015G132700, Potri.010G184200, Potri.010G006000, Potri.002G093300, Potri.018G128600, Potri.001G350900, Potri.008G201400, Potri.012G140900, Potri.007G007800, Potri.018G065900, Potri.019G017200, Potri.005G026500, Potri.018G115900, Potri.006G153900, Potri.013G116200, Potri.018G144900, Potri.014G049800, Potri.004G001200, Potri.014G154200, Potri.015G022400, Potri.003G166200, Potri.011G137200, Potri.003G215800, Potri.007G095300,
Potri.008G103500, Potri.009G074500, Potri.002G043100, Potri.010G249300, Potri.010G029500, Potri.009G051600, Potri.009G131000, Potri.001G168100, Potri.013G083300, Potri.004G201600, Potri.009G022400, Potri.018G059400, Potri.017G119100, Potri.007G018100, Potri.015G046600, Potri.T067800, Potri.006G217600, Potri.006G113400, Potri.017G121600, Potri.012G092700, Potri.010G002100, Potri.006G104600, Potri.018G145600, Potri.014G010400, Potri.009G073200,
Potri.018G131800, Potri.006G034100, Potri.012G010500, Potri.012G126600, Potri.016G027300, Potri.017G113400, Potri.018G006000, Potri.008G062100, Potri.005G077200, Potri.014G178000, Potri.001G208800, Potri.009G150500, Potri.009G070100, Potri.011G138900, Potri.010G196600, Potri.004G208800, Potri.018G148100, Potri.008G187700, Potri.001G010400, Potri.013G042900, Potri.003G220500, Potri.017G053600, Potri.001G007200, Potri.004G073700, Potri.002G153200,
Potri.017G016500, Potri.006G254800, Potri.007G010800, Potri.003G044600, Potri.005G033800, Potri.018G130200, Potri.005G121600, Potri.001G179300, Potri.002G003600, Potri.015G146200, Potri.015G123600, Potri.018G151300, Potri.004G136900, Potri.015G140900, Potri.010G185100, Potri.005G081000, Potri.009G103300, Potri.010G085100, Potri.001G338600, Potri.004G001800, Potri.001G117900, Potri.010G024100, Potri.006G224200, Potri.008G206100, Potri.010G082700,
Potri.016G112300, Potri.001G421200, Potri.012G094500, Potri.018G093900, Potri.001G126200, Potri.016G072400, Potri.002G208800, Potri.008G141700, Potri.019G129200, Potri.010G029400, Potri.013G117000, Potri.015G016100, Potri.015G044500, Potri.008G056200, Potri.001G189600, Potri.014G163600, Potri.002G035800, Potri.014G106000, Potri.010G215500, Potri.T167800, Potri.001G275400, Potri.011G163000, Potri.007G015900, Potri.002G225700, Potri.001G260700,
Potri.005G058400, Potri.019G124400, Potri.009G069400, Potri.001G391400, Potri.002G017400, Potri.012G028400, Potri.001G437800, Potri.001G150800, Potri.002G040100, Potri.008G112200, Potri.003G097600, Potri.011G043500, Potri.001G304600, Potri.002G208500, Potri.005G044900, Potri.019G124600, Potri.002G222300, Potri.013G009500, Potri.001G000900, Potri.001G155900, Potri.001G059700, Potri.006G003000, Potri.004G114400, Potri.003G036300, Potri.010G221500,
Potri.005G100600, Potri.015G061800, Potri.003G062200, Potri.005G082800, Potri.001G231600, Potri.009G056700, Potri.019G111300, Potri.017G053800, Potri.018G088200, Potri.004G010500, Potri.011G132400, Potri.018G136000, Potri.010G126000, Potri.015G055900, Potri.008G109200, Potri.011G142300, Potri.005G036900, Potri.012G068700, Potri.001G298700, Potri.018G139600, Potri.015G014300, Potri.006G273000, Potri.014G080700, Potri.004G140400, Potri.002G065400,
Potri.010G023000, Potri.014G086800, Potri.017G045300, Potri.007G119500, Potri.010G125000, Potri.006G248300, Potri.002G013500, Potri.006G195500, Potri.004G172600, Potri.010G133000, Potri.017G114000, Potri.019G058900, Potri.006G081700, Potri.002G160500, Potri.018G090200, Potri.004G165900, Potri.016G057300, Potri.005G247300, Potri.009G042400, Potri.003G135600, Potri.012G044700, Potri.006G141000, Potri.001G002700, Potri.006G170000, Potri.014G143900,
Potri.013G060600, Potri.006G281100, Potri.003G133100, Potri.019G040400, Potri.010G079000, Potri.013G029800, Potri.002G240200, Potri.014G084600, Potri.006G008900, Potri.007G002100, Potri.001G232200, Potri.001G275700, Potri.003G059000, Potri.009G142300, Potri.004G017300, Potri.017G038900, Potri.002G007400, Potri.001G229500, Potri.009G154400, Potri.T121300, Potri.015G039800, Potri.006G056100, Potri.006G170500, Potri.015G015100, Potri.T155000,
Potri.013G015600, Potri.010G057000, Potri.005G020500, Potri.T104900, Potri.T025800, Potri.019G097100, Potri.005G057300, Potri.013G089000, Potri.T045200, Potri.019G049500, Potri.015G014900, Potri.001G188000, Potri.009G143000, Potri.009G127800, Potri.006G258000, Potri.001G249000, Potri.001G099800, Potri.001G114400, Potri.010G106300, Potri.002G112300, Potri.003G071700, Potri.010G204800, Potri.002G116000, Potri.012G044600, Potri.001G443800,
Potri.008G060100, Potri.001G466100, Potri.001G169800, Potri.005G047200, Potri.017G005700, Potri.010G102000, Potri.004G195800, Potri.002G061300, Potri.T119400, Potri.003G202900, Potri.015G101900, Potri.007G114700, Potri.T062100, Potri.019G120400, Potri.014G126600, Potri.008G126000, Potri.005G215900, Potri.005G136200, Potri.016G087100, Potri.004G100400, Potri.018G094800, Potri.009G050600, Potri.017G154200, Potri.004G088600, Potri.002G042800,
Potri.006G101100, Potri.003G171800, Potri.010G192000, Potri.007G094300, Potri.012G021300, Potri.012G126000, Potri.001G126400, Potri.003G079500, Potri.014G168600, Potri.003G050100, Potri.T054200, Potri.002G242700, Potri.004G033500, Potri.007G045800, Potri.012G008400, Potri.001G231400, Potri.014G126100, Potri.008G135900, Potri.006G150600, Potri.006G070800, Potri.003G219400, Potri.011G132700, Potri.014G053600, Potri.008G124900, Potri.013G152300,
Potri.001G436700, Potri.019G108600, Potri.001G319200, Potri.012G082200, Potri.014G197000, Potri.010G064400, Potri.019G029400, Potri.002G011000, Potri.001G312900, Potri.016G025200, Potri.011G076000, Potri.001G361200, Potri.010G045200, Potri.017G076000, Potri.015G037500, Potri.005G082700, Potri.004G072500, Potri.003G073200, Potri.003G099800, Potri.014G058000, Potri.017G054300, Potri.019G101600, Potri.014G042900, Potri.013G059100, Potri.005G016400,
Potri.007G122800, Potri.015G005300, Potri.006G081400, Potri.008G017700, Potri.018G045200, Potri.002G226400, Potri.001G298900, Potri.002G192200, Potri.005G207300, Potri.001G345800, Potri.001G314100, Potri.013G156800, Potri.011G163600, Potri.002G209300, Potri.010G163100, Potri.013G034700, Potri.008G022900, Potri.012G035000, Potri.001G405700, Potri.005G090000, Potri.010G162700, Potri.009G102700, Potri.004G123100, Potri.010G172700, Potri.002G236200,
Potri.001G133400, Potri.010G076900, Potri.003G212900, Potri.016G041800, Potri.017G069800, Potri.014G017400, Potri.006G023500, Potri.006G002700, Potri.018G138500, Potri.005G138100, Potri.005G201200, Potri.002G092600, Potri.005G110200, Potri.013G060700, Potri.006G128200, Potri.005G231600, Potri.010G096900, Potri.005G211700, Potri.002G104400, Potri.007G029700, Potri.T135400, Potri.001G335700, Potri.009G049300, Potri.T130400, Potri.018G036400,
Potri.002G118900, Potri.002G243100, Potri.003G000100, Potri.013G123200, Potri.T039000, Potri.008G102000, Potri.004G081200, Potri.015G096300, Potri.018G133900, Potri.010G179700, Potri.017G094300, Potri.011G124000, Potri.017G025700, Potri.011G136000, Potri.001G233800, Potri.003G157000, Potri.003G116700, Potri.010G177700, Potri.003G220000, Potri.002G135000, Potri.004G186200, Potri.011G139500, Potri.012G087800, Potri.003G214300, Potri.010G227200,
Potri.001G314000, Potri.012G079900, Potri.003G087000, Potri.004G111300, Potri.018G060000, Potri.002G085400, Potri.002G021500, Potri.001G343200, Potri.009G019000, Potri.014G171600, Potri.001G253300, Potri.014G056000, Potri.001G075000, Potri.008G051200, Potri.005G070800, Potri.008G039900, Potri.005G077600, Potri.017G068500, Potri.003G129300, Potri.002G137700, Potri.001G303700, Potri.010G192700, Potri.011G043700, Potri.001G422500, Potri.001G351700,
Potri.005G212500, Potri.001G133800, Potri.T052500, Potri.006G274000, Potri.007G067700, Potri.004G213500, Potri.001G256400, Potri.007G113600, Potri.010G183900, Potri.014G016800, Potri.012G135900, Potri.009G059000, Potri.015G101100, Potri.010G015700, Potri.008G129300, Potri.008G015700, Potri.005G202400, Potri.019G090300, Potri.010G173600, Potri.010G005400, Potri.009G021900, Potri.002G165300, Potri.012G017400, Potri.001G117000, Potri.009G010600,
Potri.001G147500, Potri.001G204400, Potri.010G033700, Potri.005G114800, Potri.003G024500, Potri.018G049900, Potri.017G075600, Potri.006G145100, Potri.005G137500, Potri.010G139000, Potri.006G018800, Potri.007G077700, Potri.014G000400, Potri.001G278200, Potri.004G013800, Potri.010G087800, Potri.001G137200, Potri.001G254300, Potri.016G017900, Potri.010G190900, Potri.017G002100, Potri.011G102100, Potri.011G137500, Potri.006G122900, Potri.010G119700,
Potri.017G104200, Potri.001G237200, Potri.004G114300, Potri.002G134000, Potri.001G071100, Potri.005G207700, Potri.003G006400, Potri.002G147000, Potri.013G004000, Potri.002G169900, Potri.010G014700, Potri.014G043500, Potri.010G045600, Potri.017G058700, Potri.019G012800, Potri.001G454000, Potri.016G143700, Potri.017G133000, Potri.002G243200, Potri.006G186200, Potri.015G020100, Potri.001G249500, Potri.015G009200, Potri.015G069800, Potri.007G112100,
Potri.001G016300, Potri.014G093200, Potri.007G071500, Potri.006G208400, Potri.001G048700, Potri.018G017500, Potri.018G011700, Potri.003G216400, Potri.003G204600, Potri.004G136600, Potri.019G073100, Potri.012G014800, Potri.013G129500, Potri.004G076600, Potri.010G061800, Potri.010G070700, Potri.003G013900, Potri.010G060400, Potri.016G116100, Potri.017G081600, Potri.018G128300, Potri.001G150000, Potri.006G194400, Potri.018G120000, Potri.002G197700,
Potri.001G004300, Potri.010G185300, Potri.002G054600, Potri.019G047100, Potri.017G020500, Potri.018G094900, Potri.008G164300, Potri.014G192900, Potri.014G182900, Potri.011G124700, Potri.009G003700, Potri.013G026400, Potri.017G055600, Potri.010G165200, Potri.001G041400, Potri.007G080800, Potri.008G160200, Potri.001G380900, Potri.001G347000, Potri.011G090500, Potri.005G191900, Potri.006G153500, Potri.011G169800, Potri.002G212400, Potri.004G094200,
Potri.004G232400, Potri.002G209600, Potri.004G000100, Potri.008G007000, Potri.016G071500, Potri.005G206700, Potri.004G022900, Potri.006G090800, Potri.007G131100, Potri.010G030300, Potri.014G106300, Potri.T104000, Potri.002G131000, Potri.009G096200, Potri.001G452300, Potri.019G018800, Potri.006G259500, Potri.003G193700, Potri.005G036100, Potri.008G062500, Potri.014G132800, Potri.006G274300, Potri.006G247700, Potri.004G179800, Potri.018G090600,
Potri.002G221000, Potri.002G254400, Potri.009G091300, Potri.001G375500, Potri.001G418000, Potri.008G136300, Potri.006G281400, Potri.005G153300, Potri.005G159900, Potri.002G048900, Potri.015G141700, Potri.014G198300, Potri.016G141100, Potri.004G050300, Potri.007G063000, Potri.001G407400, Potri.009G134600, Potri.004G128700, Potri.001G298200, Potri.006G138200, Potri.006G059100, Potri.018G122300, Potri.010G106000, Potri.009G085100, Potri.001G139300,
Potri.002G120100, Potri.013G077500, Potri.013G014400, Potri.009G134700, Potri.014G007400, Potri.006G084100, Potri.010G244100, Potri.013G037900, Potri.002G085500, Potri.019G131300, Potri.006G026600, Potri.019G025400, Potri.001G364200, Potri.009G129100, Potri.001G397400, Potri.012G132900, Potri.002G178600, Potri.001G209400, Potri.T180800, Potri.001G095800, Potri.006G261500, Potri.002G204100, Potri.006G216800, Potri.008G096700, Potri.010G076400,
Potri.010G201300, Potri.005G073900, Potri.015G077900, Potri.008G170600, Potri.017G134800, Potri.017G139100, Potri.001G306800, Potri.014G098100, Potri.003G178000, Potri.011G126600, Potri.001G104000, Potri.002G028800, Potri.T034600, Potri.009G162700, Potri.008G128500, Potri.007G146000, Potri.004G125300, Potri.011G082100, Potri.001G166700, Potri.008G124700, Potri.012G056000, Potri.015G064500, Potri.005G187800, Potri.002G187800, Potri.017G122700,
Potri.013G115000, Potri.004G177900, Potri.011G046100, Potri.012G051400, Potri.001G059900, Potri.006G236500, Potri.002G068600, Potri.001G305600, Potri.010G211500, Potri.006G036200, Potri.011G030000, Potri.001G076000, Potri.011G140400, Potri.001G364800, Potri.012G136700, Potri.007G066200, Potri.005G242600, Potri.004G108900, Potri.004G206900, Potri.003G004600, Potri.010G094200, Potri.014G083000, Potri.018G145900, Potri.001G125100, Potri.017G113500,
Potri.005G143000, Potri.010G124400, Potri.014G164200, Potri.001G058800, Potri.008G151300, Potri.001G051600, Potri.002G104300, Potri.003G092200, Potri.009G109900, Potri.001G460600, Potri.016G087900, Potri.T024000, Potri.004G061500, Potri.005G130200, Potri.008G014800, Potri.002G187300, Potri.018G011400, Potri.012G098300, Potri.008G046100, Potri.013G040700, Potri.013G104700, Potri.019G050300, Potri.001G296700, Potri.015G007800, Potri.014G045200,
Potri.012G006100, Potri.001G171100, Potri.010G021800, Potri.001G338700, Potri.006G222200, Potri.005G009000, Potri.007G101100, Potri.001G376500, Potri.010G009000, Potri.014G181300, Potri.006G263000, Potri.009G007900, Potri.002G066800, Potri.012G024400, Potri.010G225800, Potri.012G017100, Potri.001G268200, Potri.008G185400, Potri.015G013700, Potri.003G194700, Potri.005G156000, Potri.005G106300, Potri.009G026100, Potri.018G008700, Potri.003G083800,
Potri.002G007700, Potri.007G076700, Potri.008G117300, Potri.001G331700, Potri.004G119400, Potri.005G015900, Potri.002G115800, Potri.003G181400, Potri.002G085300, Potri.001G243700, Potri.009G011200, Potri.018G149900, Potri.002G212000, Potri.006G211000, Potri.008G051100, Potri.001G032400, Potri.019G057200, Potri.011G106800, Potri.016G105800, Potri.011G127800, Potri.010G000100, Potri.011G057800, Potri.017G146200, Potri.012G038000, Potri.006G155800,
Potri.008G209500, Potri.001G267700, Potri.003G184900, Potri.004G063900, Potri.006G060500, Potri.005G232200, Potri.003G188000, Potri.004G125000, Potri.002G071500, Potri.002G118800, Potri.001G053100, Potri.014G059100, Potri.T150300, Potri.001G367200, Potri.001G385600, Potri.010G132500, Potri.018G045100, Potri.017G100000, Potri.007G056500, Potri.014G159200, Potri.014G047500, Potri.002G182300, Potri.003G154800, Potri.T070800, Potri.012G066300,
Potri.011G105400, Potri.013G143900, Potri.002G138500, Potri.018G105000, Potri.009G164900, Potri.003G166500, Potri.002G035500, Potri.005G200400, Potri.003G024000, Potri.015G121500, Potri.001G203900, Potri.008G182300, Potri.014G154100, Potri.011G030400, Potri.012G131200, Potri.008G125500, Potri.009G010200, Potri.015G125400, Potri.005G184900, Potri.003G167000, Potri.005G146900, Potri.017G062900, Potri.019G025600, Potri.013G078700, Potri.001G202800,
Potri.001G175700, Potri.011G163400, Potri.017G138800, Potri.005G142000, Potri.002G191100, Potri.005G050000, Potri.011G158000, Potri.015G003500, Potri.011G080600, Potri.002G058200, Potri.005G021500, Potri.014G068900, Potri.006G228500, Potri.005G081800, Potri.018G076800, Potri.T020800, Potri.002G246000, Potri.003G178100, Potri.014G012900, Potri.004G089100, Potri.006G267700, Potri.003G043300, Potri.002G199800, Potri.006G201100, Potri.002G149300,
Potri.002G123600, Potri.005G037500, Potri.010G112600, Potri.015G040600, Potri.001G121900, Potri.006G256400, Potri.008G118400, Potri.008G108400, Potri.T033100, Potri.005G197200, Potri.011G143900, Potri.007G116600, Potri.001G149100, Potri.012G124000, Potri.009G105700, Potri.014G090300, Potri.006G071800, Potri.016G013400, Potri.008G149800, Potri.014G021100, Potri.010G064900, Potri.014G106100, Potri.003G034000, Potri.003G092700, Potri.002G177800,
Potri.010G243000, Potri.017G102000, Potri.010G182200, Potri.T074800, Potri.001G137100, Potri.009G043700, Potri.014G103600, Potri.002G244600, Potri.001G322300, Potri.015G100200, Potri.003G136700, Potri.004G080600, Potri.008G035400, Potri.002G145300, Potri.001G006900, Potri.014G063700, Potri.002G043300, Potri.006G014200, Potri.018G148400, Potri.006G221600, Potri.002G076900, Potri.012G124400, Potri.005G093200, Potri.017G074700, Potri.011G166700
